A KEGG organism pathway
Organism: Allostella humosa (Prokaryotes > Bacteria > Alphaproteobacteria > Allostella)
Genes are placed on KEGG's reference pathway by orthology. The organism may not use every step.

Reaction sequence 1:
Step 1: Propanoyl-CoA => (S)-Methylmalonyl-CoA. ATP + Propanoyl-CoA + HCO3- <=> ADP + Orthophosphate + (S)-Methylmalonyl-CoA (R01859, EC 6.4.1.3). Catalysed by propionyl-CoA carboxylase alpha subunit: pccA (STHU_08780); propionyl-CoA carboxylase beta subunit: STHU_08760.
Step 2: (S)-Methylmalonyl-CoA => (R)-Methylmalonyl-CoA. (R)-Methylmalonyl-CoA <=> (S)-Methylmalonyl-CoA (R02765, EC 5.1.99.1). Catalysed by methylmalonyl-CoA/ethylmalonyl-CoA epimerase: STHU_26900.
Step 3: (R)-Methylmalonyl-CoA <=> Succinyl-CoA (R00833, EC 5.4.99.2). Catalysed by methylmalonyl-CoA mutase: STHU_42010.

Reaction sequence 2 (genes listed for only part of it):
Step 1: Acetyl-CoA => Acetoacetyl-CoA. 2 Acetyl-CoA <=> CoA + Acetoacetyl-CoA (R00238, EC 2.3.1.16, 2.3.1.9). Catalysed by acetyl-CoA C-acetyltransferase: STHU_17080, STHU_19360, STHU_31860, STHU_43830, STHU_49230.
Step 2: Acetoacetyl-CoA => (R)-3-Hydroxybutanoyl-CoA. (R)-3-Hydroxybutanoyl-CoA + NADP+ <=> Acetoacetyl-CoA + NADPH + H+ (R01977, EC 1.1.1.36). Catalysed by acetoacetyl-CoA reductase: STHU_49240.
Step 3: (R)-3-Hydroxybutanoyl-CoA => Crotonoyl-CoA. (R)-3-Hydroxybutanoyl-CoA <=> Crotonoyl-CoA + H2O (R03027, EC 4.2.1.55). Catalysed by 3-hydroxybutyryl-CoA dehydratase: phaJ (STHU_52650).
Step 4: Crotonoyl-CoA => (2S)-Ethylmalonyl-CoA. Reaction R09291. No gene is listed for this step.
Step 5: (2S)-Ethylmalonyl-CoA <=> (2R)-Ethylmalonyl-CoA (R09979, EC 5.1.99.1). Catalysed by methylmalonyl-CoA/ethylmalonyl-CoA epimerase: STHU_26900.
Step 6: (2R)-Ethylmalonyl-CoA => (2S)-Methylsuccinyl-CoA. Reaction R09292. No gene is listed for this step.
Step 7: (2S)-Methylsuccinyl-CoA => 2-Methylfumaryl-CoA. (2S)-Methylsuccinyl-CoA + Electron-transferring flavoprotein <=> 2-Methylfumaryl-CoA + Reduced electron-transferring flavoprotein (R09293, EC 1.3.8.12). Catalysed by (2S)-methylsuccinyl-CoA dehydrogenase: STHU_50800.
Step 8: 2-Methylfumaryl-CoA => L-erythro-3-Methylmalyl-CoA. Reaction R05076. No gene is listed for this step.
Step 9: L-erythro-3-Methylmalyl-CoA => Propanoyl-CoA + Glyoxylate. Reaction R00934. No gene is listed for this step.
Step 10: Glyoxylate <=> L-Malyl-CoA. Reaction R00473. No gene is listed for this step.
Step 11: L-Malyl-CoA => (S)-Malate. Reaction R10612. No gene is listed for this step.
Step 12: From the product of step 9: Propanoyl-CoA => (S)-Methylmalonyl-CoA. Reaction R01859 (pccA, STHU_08760), as in step 1 of reaction sequence 1.
Step 13: (S)-Methylmalonyl-CoA => (R)-Methylmalonyl-CoA. Reaction R02765 (STHU_26900), as in step 2 of reaction sequence 1.
Step 14: (R)-Methylmalonyl-CoA => Succinyl-CoA. Reaction R00833 (STHU_42010), as in step 3 of reaction sequence 1.

Reaction sequence 3 (genes listed for only part of it):
Step 1: Acetyl-CoA + Oxaloacetate <=> Citrate. Citrate + CoA <=> Acetyl-CoA + H2O + Oxaloacetate (R00351, EC 2.3.3.1). Catalysed by citrate synthase: STHU_09900, STHU_09910, gltA (STHU_26570).
Step 2: Citrate <=> cis-Aconitate. Citrate <=> cis-Aconitate + H2O (R01325, EC 4.2.1.3). Catalysed by aconitate hydratase: STHU_00460.
Step 3: cis-Aconitate <=> Isocitrate. Isocitrate <=> cis-Aconitate + H2O (R01900, EC 4.2.1.3). Catalysed by aconitate hydratase: STHU_00460.
Step 4: Isocitrate => Glyoxylate. Reaction R00479. No gene is listed for this step.
Step 5: Acetyl-CoA + Glyoxylate <=> (S)-Malate. (S)-Malate + CoA <=> Acetyl-CoA + H2O + Glyoxylate (R00472, EC 2.3.3.9). Catalysed by malate synthase: STHU_36820.
Step 6: (S)-Malate <=> Oxaloacetate. (S)-Malate + NAD+ <=> Oxaloacetate + NADH + H+ (R00342, EC 1.1.1.37). Catalysed by malate dehydrogenase: mdh (STHU_47990).

Further reactions:
  2-Phosphoglycolate => Glycolate. 2-Phosphoglycolate + H2O <=> Glycolate + Orthophosphate (R01334, EC 3.1.3.18). Catalysed by phosphoglycolate phosphatase: STHU_08740, cbbZ (STHU_17380), STHU_55030.
  Glycolate + Oxygen <=> Glyoxylate + Hydrogen peroxide (R00475, EC 1.1.3.15). Catalysed by glycolate dehydrogenase FAD-linked subunit: STHU_39880; glycolate dehydrogenase FAD-binding subunit: STHU_39870; glycolate dehydrogenase iron-sulfur subunit: STHU_39860.
  Hydrogen peroxide => Oxygen. 2 Hydrogen peroxide <=> Oxygen + 2 H2O (R00009, EC 1.11.1.6). Catalysed by catalase: STHU_06300, katE (STHU_19630).
  Glyoxylate + L-Glutamate => 2-Oxoglutarate + Glycine. Glycine + 2-Oxoglutarate <=> Glyoxylate + L-Glutamate (R00372, EC 2.6.1.44). Catalysed by alanine-glyoxylate transaminase / serine-glyoxylate transaminase / serine-pyruvate transaminase: STHU_31450, STHU_38780.
  Glyoxylate => Glycine. L-Alanine + Glyoxylate <=> Pyruvate + Glycine (R00369, EC 2.6.1.44). Catalysed by alanine-glyoxylate transaminase / serine-glyoxylate transaminase / serine-pyruvate transaminase: STHU_31450, STHU_38780.
  Glycine => L-Serine. 5,10-Methylenetetrahydrofolate + Glycine + H2O <=> Tetrahydrofolate + L-Serine (R00945, EC 2.1.2.1). Catalysed by glycine hydroxymethyltransferase: glyA (STHU_24460).
  L-Serine + Glyoxylate <=> Hydroxypyruvate + Glycine (R00588, EC 2.6.1.45). Catalysed by alanine-glyoxylate transaminase / serine-glyoxylate transaminase / serine-pyruvate transaminase: STHU_31450, STHU_38780.
  Hydroxypyruvate => D-Glycerate. D-Glycerate + NAD+ <=> Hydroxypyruvate + NADH + H+ (R01388, EC 1.1.1.26, 1.1.1.81). Catalysed by glyoxylate reductase: STHU_44720; glyoxylate/hydroxypyruvate reductase: STHU_46170, STHU_51080.
  Hydroxypyruvate => D-Glycerate. D-Glycerate + NADP+ <=> Hydroxypyruvate + NADPH + H+ (R01392, EC 1.1.1.79, 1.1.1.81). Catalysed by glyoxylate/hydroxypyruvate reductase: STHU_46170, STHU_51080.
  Glycine => Ammonia. Glycine + Tetrahydrofolate + NAD+ <=> 5,10-Methylenetetrahydrofolate + Ammonia + CO2 + NADH + H+ (R01221, EC 1.4.1.27). Catalysed by glycine cleavage system P protein (glycine dehydrogenase) subunit 1: gcvPA (STHU_54690); glycine cleavage system P protein (glycine dehydrogenase) subunit 2: STHU_54700; dihydrolipoyl dehydrogenase: STHU_18190, STHU_25780, STHU_47940; glycine cleavage system T protein (aminomethyltransferase): STHU_54670; glycine cleavage system H protein: gcvH (STHU_54680).
  Formate <=> CO2. Formate + NAD+ <=> H+ + CO2 + NADH (R00519, EC 1.17.1.9). Catalysed by formate dehydrogenase major subunit: fdsA (STHU_02590); formate dehydrogenase iron-sulfur subunit: fdsB (STHU_02580); formate dehydrogenase subunit delta: STHU_02610; formate dehydrogenase subunit gamma: STHU_02570.
  Oxalate => Oxalyl-CoA. ATP + Oxalate + CoA <=> AMP + Diphosphate + Oxalyl-CoA (R01558, EC 6.2.1.8). Catalysed by oxalate---CoA ligase: STHU_49180.
  Glycolate <=> Glyoxylate. Glycolate + NADP+ <=> Glyoxylate + NADPH + H+ (R00465, EC 1.1.1.79). Catalysed by glyoxylate/hydroxypyruvate reductase: STHU_46170, STHU_51080.
  Glycolate => Glyoxylate. Glycolate + Acceptor <=> Glyoxylate + Reduced acceptor (R00476, EC 1.1.99.14). Catalysed by glycolate dehydrogenase FAD-linked subunit: STHU_39880; glycolate dehydrogenase FAD-binding subunit: STHU_39870; glycolate dehydrogenase iron-sulfur subunit: STHU_39860.
  Glycolate <=> Glyoxylate. Glycolate + NAD+ <=> Glyoxylate + NADH + H+ (R00717, EC 1.1.1.26). Catalysed by glyoxylate reductase: STHU_44720.
  L-Glutamate => L-Glutamine. ATP + L-Glutamate + Ammonia <=> ADP + Orthophosphate + L-Glutamine (R00253, EC 6.3.1.2). Catalysed by glutamine synthetase: STHU_26370, STHU_31940, STHU_50820, glnT (STHU_53950).
  D-Glycerate <=> 2-Hydroxy-3-oxopropanoate. D-Glycerate + NAD+ <=> 2-Hydroxy-3-oxopropanoate + NADH + H+ (R01745, EC 1.1.1.60). Catalysed by 2-hydroxy-3-oxopropionate reductase: STHU_01340.
  D-Glycerate <=> 2-Hydroxy-3-oxopropanoate. D-Glycerate + NADP+ <=> 2-Hydroxy-3-oxopropanoate + NADPH + H+ (R01747, EC 1.1.1.60). Catalysed by 2-hydroxy-3-oxopropionate reductase: STHU_01340.
  D-Glycerate => 2-Phospho-D-glycerate. D-Glycerate + ATP <=> 2-Phospho-D-glycerate + ADP (R08572, EC 2.7.1.165). Catalysed by glycerate 2-kinase: STHU_26530; glycerate 2-kinase: STHU_07590.
  Acetate => Acetyl-CoA. ATP + Acetate + CoA <=> AMP + Diphosphate + Acetyl-CoA (R00235, EC 6.2.1.1). Catalysed by acetyl-CoA synthetase: STHU_07930, acs (STHU_36370), acsA (STHU_50740).
  N-Formylderivatives => Formate. L-Formylkynurenine + H2O <=> Formate + L-Kynurenine (R01959, EC 3.5.1.9). Catalysed by arylformamidase: STHU_47110, STHU_53510.
  meso-Tartaric acid <=> 2-Hydroxy-3-oxosuccinate. meso-Tartaric acid + NAD+ <=> 2-Hydroxy-3-oxosuccinate + NADH + H+ (R02545, EC 1.1.1.93). Catalysed by tartrate dehydrogenase/decarboxylase / D-malate dehydrogenase: STHU_49550.
  (R,R)-Tartaric acid <=> 2-Hydroxy-3-oxosuccinate. (R,R)-Tartaric acid + NAD+ <=> 2-Hydroxy-3-oxosuccinate + NADH + H+ (R06180, EC 1.1.1.93). Catalysed by tartrate dehydrogenase/decarboxylase / D-malate dehydrogenase: STHU_49550.

Name of this pathway: Glyoxylate and dicarboxylate metabolism - Allostella humosa
KEGG pathway shum00630
Class: Metabolism > Carbohydrate metabolism

Modules complete in this genome:
  Propanoyl-CoA metabolism, propanoyl-CoA => succinyl-CoA (M00741)
  Glycine cleavage system (M00621)
